NAD(+) biosynthesis in Thermus thermophilus HB27

Class: Cofactor biosynthesis. Proteins placed by automatic annotation (unreviewed entries).

Sub-pathway: NAD(+) from deamido-NAD(+) (ammonia route)
Step 1 of 1: NAD(+) synthase (EC 6.3.1.5). Genes: TT_C1538 (Q72HE9)
  deamido-NAD(+) + NH4(+) + ATP = AMP + diphosphate + NAD(+) + H(+) [RHEA:21188]

Sub-pathway: iminoaspartate from L-aspartate (oxidase route)
Step 1 of 1: L-aspartate oxidase (EC 1.4.3.16). Genes: TT_C0619 (Q72JZ9)
  L-aspartate + O2 = iminosuccinate + H2O2 [RHEA:25876]

Sub-pathway: nicotinate D-ribonucleotide from nicotinate
Step 1 of 1: nicotinate phosphoribosyltransferase (EC 6.3.4.21). Genes: TT_C0252 (Q72L13)
  5-phospho-alpha-D-ribose 1-diphosphate + nicotinate + ATP + H2O = nicotinate beta-D-ribonucleotide + ADP + phosphate + diphosphate [RHEA:36163]

Sub-pathway: nicotinate D-ribonucleotide from quinolinate
Step 1 of 1: nicotinate-nucleotide diphosphorylase (carboxylating) (EC 2.4.2.19). Genes: TT_C0621 (Q72JZ7)
  nicotinate beta-D-ribonucleotide + CO2 + diphosphate = quinolinate + 5-phospho-alpha-D-ribose 1-diphosphate + 2 H(+) [RHEA:12733]
